superpathway of L-isoleucine biosynthesis I

Organism: Phaseolus vulgaris
Source: CommonbeanCyc enzyme list, placed on PMN pathways by enzyme name (computationally predicted pathway/genome database)

Identifier: PWY-3001
Pathway class: L-isoleucine Biosynthesis
Sub-pathways: L-isoleucine biosynthesis I (from threonine); L-threonine biosynthesis; L-homoserine biosynthesis; L-aspartate biosynthesis
Linked pathways: oxaloacetate -> TCA cycle I (prokaryotic)
Evidence in the reference record: computational

Summary (from the reference record of this pathway):
In AraCyc: This pathway has been computationally predicted to exist in Arabidopsis thaliana and has been filtered through a preliminary screen of human curation, during which it was assessed, based on various cues found in the literature (e.g.: chemical compounds found in Arabidopsis; mention of pathway/reactions), that the pathway might be relevant in Arabidopsis. Nevertheless, its existence in Arabidopsis requires to be experimentally ascertained. Further curation will ensue to confirm the first pass of validation.

Reactions in order:
[L-aspartate biosynthesis]
1. oxaloacetate + L-glutamate <=> L-aspartate + 2-oxoglutarate (EC 2.6.1.1; ASPAMINOTRANS-RXN)
   enzyme: aspartate transaminase, encoded by Phvul.011G127800, Phvul.002G262100, Phvul.009G106800, Phvul.001G250600, Phvul.010G067200, Phvul.001G250500, Phvul.001G047001, Phvul.004G126400
[L-homoserine biosynthesis]
2. L-aspartate + ATP => L-aspartyl-4-phosphate + ADP (EC 2.7.2.4; ASPARTATEKIN-RXN)
   enzyme: aspartate kinase, encoded by Phvul.011G012000, Phvul.004G070100, Phvul.001G265600
3. L-aspartyl-4-phosphate + NADPH + H+ <=> L-aspartate 4-semialdehyde + phosphate + NADP+ (EC 1.2.1.11; ASPARTATE-SEMIALDEHYDE-DEHYDROGENASE-RXN)
   enzyme: aspartate-semialdehyde dehydrogenase, encoded by Phvul.002G323900
4. L-aspartate 4-semialdehyde + NAD(P)H + H+ => L-homoserine + NAD(P)+ (EC 1.1.1.3; HOMOSERDEHYDROG-RXN)
   enzyme: homoserine dehydrogenase, encoded by Phvul.011G012000, Phvul.L003537, Phvul.001G265600
[L-threonine biosynthesis]
5. L-homoserine + ATP => H+ + O-phospho-L-homoserine + ADP (EC 2.7.1.39; HOMOSERKIN-RXN)
   enzyme: homoserine kinase, encoded by Phvul.008G292300
6. O-phospho-L-homoserine + H2O => phosphate + L-threonine (EC 4.2.3.1; THRESYN-RXN)
   enzyme: threonine synthase, encoded by Phvul.007G143850, Phvul.005G156300, Phvul.003G133700
[L-isoleucine biosynthesis I (from threonine)]
7. L-threonine => (Z)-2-aminobutenoate + H2O (RXN-15122)
   enzyme: threonine deaminase, encoded by Phvul.007G225400
8. (Z)-2-aminobutenoate => 2-iminobutanoate (RXN-15121; spontaneous)
9. 2-iminobutanoate + H2O => 2-oxobutanoate + ammonium (EC 3.5.99.10; RXN-15123; spontaneous)
   follows step 7
10. H+ + pyruvate + 2-oxobutanoate => (S)-2-aceto-2-hydroxybutanoate + CO2 (EC 2.2.1.6; ACETOOHBUTSYN-RXN)
   no enzyme is linked to this step in the database
   follows step 7
11. H+ + (S)-2-aceto-2-hydroxybutanoate + NADPH => (R)-2,3-dihydroxy-3-methylpentanoate + NADP+ (EC 1.1.1.86; ACETOOHBUTREDUCTOISOM-RXN)
   no enzyme is linked to this step in the database
12. (R)-2,3-dihydroxy-3-methylpentanoate => (3S)-3-methyl-2-oxopentanoate + H2O (EC 4.2.1.9; DIHYDROXYMETVALDEHYDRAT-RXN)
   no enzyme is linked to this step in the database
13. L-glutamate + (3S)-3-methyl-2-oxopentanoate => L-isoleucine + 2-oxoglutarate (EC 2.6.1.42; BRANCHED-CHAINAMINOTRANSFERILEU-RXN)
   no enzyme is linked to this step in the database

Genes (18): Phvul.011G127800, Phvul.002G262100, Phvul.009G106800, Phvul.001G250600, Phvul.010G067200, Phvul.001G250500, Phvul.001G047001, Phvul.004G126400, Phvul.011G012000, Phvul.004G070100, Phvul.001G265600, Phvul.002G323900, Phvul.L003537, Phvul.008G292300, Phvul.007G143850, Phvul.005G156300, Phvul.003G133700, Phvul.007G225400
